Pathway: Aminoacyl-tRNA biosynthesis - Brevundimonas intermedia
KEGG pathway bir00970
Organism: Brevundimonas intermedia (Prokaryotes > Bacteria > Alphaproteobacteria > Brevundimonas)
Projected from a reference pathway through KEGG orthologs, so not all of it need apply to this organism.
Only part of this genome's gene assignments is listed here.
Class: Genetic Information Processing > Translation

## Reactions
L-Tyrosine => L-Tyrosyl-tRNA(Tyr). ATP + L-Tyrosine + tRNA(Tyr) <=> AMP + Diphosphate + L-Tyrosyl-tRNA(Tyr) (R02918, EC 6.1.1.1). Catalysed by tyrosyl-tRNA synthetase: tyrS (ACETKC_09575).
L-Alanine => L-Alanyl-tRNA. ATP + L-Alanine + tRNA(Ala) <=> AMP + Diphosphate + L-Alanyl-tRNA (R03038, EC 6.1.1.7). Catalysed by alanyl-tRNA synthetase: alaS (ACETKC_00215).
L-Arginine => L-Arginyl-tRNA(Arg). ATP + L-Arginine + tRNA(Arg) <=> AMP + Diphosphate + L-Arginyl-tRNA(Arg) (R03646, EC 6.1.1.19). Catalysed by arginyl-tRNA synthetase: argS (ACETKC_05045).
L-Asparaginyl-tRNA(Asn) => L-Aspartyl-tRNA(Asn). L-Asparaginyl-tRNA(Asn) + L-Glutamate + Orthophosphate + ADP <=> L-Aspartyl-tRNA(Asn) + L-Glutamine + ATP + H2O (R04212, EC 6.3.5.6). Catalysed by aspartyl-tRNA(Asn)/glutamyl-tRNA(Gln) amidotransferase subunit A: gatA (ACETKC_06250); aspartyl-tRNA(Asn)/glutamyl-tRNA(Gln) amidotransferase subunit B: gatB (ACETKC_06260); aspartyl-tRNA(Asn)/glutamyl-tRNA(Gln) amidotransferase subunit C: gatC (ACETKC_06245).
L-Cysteine => L-Cysteinyl-tRNA(Cys). ATP + L-Cysteine + tRNA(Cys) <=> AMP + Diphosphate + L-Cysteinyl-tRNA(Cys) (R03650, EC 6.1.1.16). Catalysed by cysteinyl-tRNA synthetase: cysS (ACETKC_05210).
Glutaminyl-tRNA => L-Glutamyl-tRNA(Gln). Glutaminyl-tRNA + L-Glutamate + Orthophosphate + ADP <=> L-Glutamyl-tRNA(Gln) + L-Glutamine + ATP + H2O (R03905, EC 6.3.5.7). Catalysed by aspartyl-tRNA(Asn)/glutamyl-tRNA(Gln) amidotransferase subunit A: gatA; aspartyl-tRNA(Asn)/glutamyl-tRNA(Gln) amidotransferase subunit B: gatB; aspartyl-tRNA(Asn)/glutamyl-tRNA(Gln) amidotransferase subunit C: gatC.
Glycine => Glycyl-tRNA(Gly). ATP + Glycine + tRNA(Gly) <=> AMP + Diphosphate + Glycyl-tRNA(Gly) (R03654, EC 6.1.1.14). Catalysed by glycyl-tRNA synthetase beta chain: glyS (ACETKC_04505).
L-Histidine => L-Histidyl-tRNA(His). ATP + L-Histidine + tRNA(His) <=> AMP + Diphosphate + L-Histidyl-tRNA(His) (R03655, EC 6.1.1.21). Catalysed by histidyl-tRNA synthetase: hisS (ACETKC_00605).
L-Isoleucine => L-Isoleucyl-tRNA(Ile). ATP + L-Isoleucine + tRNA(Ile) <=> AMP + Diphosphate + L-Isoleucyl-tRNA(Ile) (R03656, EC 6.1.1.5). Catalysed by isoleucyl-tRNA synthetase: ileS (ACETKC_04535).
L-Leucine => L-Leucyl-tRNA. ATP + L-Leucine + tRNA(Leu) <=> AMP + Diphosphate + L-Leucyl-tRNA (R03657, EC 6.1.1.4). Catalysed by leucyl-tRNA synthetase: leuS (ACETKC_16725).
L-Methionine => L-Methionyl-tRNA. ATP + L-Methionine + tRNA(Met) <=> AMP + Diphosphate + L-Methionyl-tRNA (R03659, EC 6.1.1.10). Catalysed by methionyl-tRNA synthetase: metG (ACETKC_05770).
L-Methionyl-tRNA + 10-Formyltetrahydrofolate <=> Tetrahydrofolate + N-Formylmethionyl-tRNA (R03940, EC 2.1.2.9). Catalysed by methionyl-tRNA formyltransferase: fmt (ACETKC_16195).
L-Phenylalanine => L-Phenylalanyl-tRNA(Phe). ATP + L-Phenylalanine + tRNA(Phe) <=> AMP + Diphosphate + L-Phenylalanyl-tRNA(Phe) (R03660, EC 6.1.1.20). Catalysed by phenylalanyl-tRNA synthetase alpha chain: pheS (ACETKC_02565); phenylalanyl-tRNA synthetase beta chain: pheT (ACETKC_02575).
L-Proline => L-Prolyl-tRNA(Pro). ATP + L-Proline + tRNA(Pro) <=> AMP + Diphosphate + L-Prolyl-tRNA(Pro) (R03661, EC 6.1.1.15). Catalysed by prolyl-tRNA synthetase: proS (ACETKC_09835).
L-Serine => L-Seryl-tRNA(Ser). ATP + L-Serine + tRNA(Ser) <=> AMP + Diphosphate + L-Seryl-tRNA(Ser) (R03662, EC 6.1.1.11). Catalysed by seryl-tRNA synthetase: serS (ACETKC_10300).
L-Threonine => L-Threonyl-tRNA(Thr). ATP + L-Threonine + tRNA(Thr) <=> AMP + Diphosphate + L-Threonyl-tRNA(Thr) (R03663, EC 6.1.1.3). Catalysed by threonyl-tRNA synthetase: thrS (ACETKC_17530).
L-Tryptophan => L-Tryptophanyl-tRNA(Trp). ATP + L-Tryptophan + tRNA(Trp) <=> AMP + Diphosphate + L-Tryptophanyl-tRNA(Trp) (R03664, EC 6.1.1.2). Catalysed by tryptophanyl-tRNA synthetase: trpS (ACETKC_00485).
L-Aspartate => L-Aspartyl-tRNA(Asp). tRNA(Asp) + L-Aspartate + ATP <=> L-Aspartyl-tRNA(Asp) + Diphosphate + AMP (R05577, EC 6.1.1.12). Catalysed by aspartyl-tRNA synthetase: aspS (ACETKC_06145).
L-Glutamate => L-Glutamyl-tRNA(Glu). tRNA(Glu) + L-Glutamate + ATP <=> L-Glutamyl-tRNA(Glu) + Diphosphate + AMP (R05578, EC 6.1.1.17). Catalysed by glutamyl-tRNA synthetase: gltX (ACETKC_05295), gltX (ACETKC_09710).
L-Serine => L-Seryl-tRNA(Sec). ATP + L-Serine + tRNA(Sec) <=> AMP + Diphosphate + L-Seryl-tRNA(Sec) (R08218, EC 6.1.1.11). Catalysed by seryl-tRNA synthetase: serS.

## Other genes on the map
ACETKC_07265: tRNA-Glu [K14224]
ACETKC_10830: tRNA-Trp [K14235]
